L-serine biosynthesis in Geotrypetes seraphini

Class: Amino-acid biosynthesis. Proteins placed by automatic annotation (unreviewed entries).

Sub-pathway: L-serine from 3-phospho-D-glycerate
Step 1 of 3: phosphoglycerate dehydrogenase (EC 1.1.1.95). Genes: PHGDH (A0A6P8QXA0)
  (2R)-3-phosphoglycerate + NAD(+) = 3-phosphooxypyruvate + NADH + H(+) [RHEA:12641]
Step 2 of 3: phosphoserine transaminase (EC 2.6.1.52). Genes: PSAT1 (A0A6P8S7N3)
  O-phospho-L-serine + 2-oxoglutarate = 3-phosphooxypyruvate + L-glutamate [RHEA:14329]
Step 3 of 3: phosphoserine phosphatase (EC 3.1.3.3). Genes: PSPH (A0A6P8NQI8)
  O-phospho-L-serine + H2O = L-serine + phosphate [RHEA:21208]
  O-phospho-D-serine + H2O = D-serine + phosphate [RHEA:24873]
